MapMan bin: Cytoskeleton organisation > nuclear dynamics > nuclear shape determination > regulatory factor (SUN3/4/5)
Species: Daucus carota
Database: MapMan bin assignment (PLAZA 5.0)
Identifier: 20.4.3.4
Parent bin: Cytoskeleton organisation > nuclear dynamics > nuclear shape determination

Genes assigned to this bin (2):
- DCAR_003508
- DCAR_030608
